# Secondary bile acid biosynthesis - Pseudogemmobacter blasticus
KEGG pathway rbl00121
Organism: Pseudogemmobacter blasticus (Prokaryotes > Bacteria > Alphaproteobacteria > Pseudogemmobacter)
Genes are placed on KEGG's reference pathway by orthology. The organism may not use every step.
Class: Metabolism > Lipid metabolism

The secondary bile acids are derived from the primary bile acids by the enzymatic action of intestinal bacteria through the process of deconjugation and dehydroxylation. The secondary bile acids in humans include deoxycholic acid and lithocholic acid, formed from the 7alpha-dehydroxylation of cholic acid and chenodeoxycholic acid, respectively.

## Genes
* B6K69_15135: oxidoreductase [K00076; EC 1.1.1.159]
